# LOC105160386 targets (part 1 of 2)

Organism: Sesamum indicum
Source: PlantRegMap
Method: promoter scan with the factor's binding motif, no further support

Genes with the motif in their promoter (2840):
LOC105155175, LOC105155179, LOC105155181, LOC105155188, LOC105155191, LOC105155192, LOC105155193, LOC105155200, LOC105155204, LOC105155216, LOC105155222, LOC105155247, LOC105155259, LOC105155290, LOC105155295, LOC105155322, LOC105155337, LOC105155350, LOC105155358, LOC105155374, LOC105155380, LOC105155395, LOC105155396, LOC105155411, LOC105155423,
LOC105155428, LOC105155437, LOC105155448, LOC105155455, LOC105155458, LOC105155464, LOC105155473, LOC105155493, LOC105155511, LOC105155547, LOC105155553, LOC105155555, LOC105155562, LOC105155565, LOC105155605, LOC105155607, LOC105155621, LOC105155633, LOC105155636, LOC105155644, LOC105155668, LOC105155675, LOC105155679, LOC105155686, LOC105155701,
LOC105155714, LOC105155723, LOC105155724, LOC105155727, LOC105155731, LOC105155735, LOC105155738, LOC105155758, LOC105155762, LOC105155782, LOC105155791, LOC105155792, LOC105155793, LOC105155794, LOC105155795, LOC105155801, LOC105155805, LOC105155807, LOC105155808, LOC105155813, LOC105155814, LOC105155838, LOC105155844, LOC105155846, LOC105155847,
LOC105155857, LOC105155859, LOC105155866, LOC105155894, LOC105155921, LOC105155936, LOC105155942, LOC105155979, LOC105155981, LOC105155996, LOC105155997, LOC105156004, LOC105156013, LOC105156014, LOC105156015, LOC105156019, LOC105156023, LOC105156032, LOC105156035, LOC105156039, LOC105156042, LOC105156060, LOC105156062, LOC105156069, LOC105156070,
LOC105156084, LOC105156093, LOC105156109, LOC105156112, LOC105156125, LOC105156126, LOC105156127, LOC105156128, LOC105156138, LOC105156139, LOC105156141, LOC105156160, LOC105156168, LOC105156178, LOC105156179, LOC105156181, LOC105156186, LOC105156191, LOC105156196, LOC105156214, LOC105156265, LOC105156273, LOC105156291, LOC105156300, LOC105156302,
LOC105156314, LOC105156328, LOC105156333, LOC105156336, LOC105156339, LOC105156341, LOC105156373, LOC105156378, LOC105156379, LOC105156385, LOC105156392, LOC105156451, LOC105156459, LOC105156463, LOC105156482, LOC105156487, LOC105156498, LOC105156499, LOC105156516, LOC105156552, LOC105156558, LOC105156568, LOC105156574, LOC105156578, LOC105156614,
LOC105156620, LOC105156714, LOC105156716, LOC105156717, LOC105156722, LOC105156725, LOC105156737, LOC105156757, LOC105156763, LOC105156768, LOC105156772, LOC105156773, LOC105156780, LOC105156792, LOC105156794, LOC105156795, LOC105156810, LOC105156827, LOC105156828, LOC105156837, LOC105156859, LOC105156868, LOC105156873, LOC105156878, LOC105156884,
LOC105156911, LOC105156916, LOC105156926, LOC105156928, LOC105156939, LOC105156942, LOC105156949, LOC105156950, LOC105156967, LOC105156982, LOC105156984, LOC105156989, LOC105156990, LOC105156991, LOC105156995, LOC105156997, LOC105156998, LOC105156999, LOC105157002, LOC105157003, LOC105157011, LOC105157018, LOC105157025, LOC105157030, LOC105157032,
LOC105157045, LOC105157048, LOC105157052, LOC105157055, LOC105157061, LOC105157078, LOC105157083, LOC105157087, LOC105157088, LOC105157095, LOC105157099, LOC105157103, LOC105157109, LOC105157112, LOC105157117, LOC105157120, LOC105157122, LOC105157125, LOC105157134, LOC105157141, LOC105157153, LOC105157160, LOC105157170, LOC105157205, LOC105157207,
LOC105157230, LOC105157237, LOC105157240, LOC105157242, LOC105157251, LOC105157256, LOC105157269, LOC105157279, LOC105157282, LOC105157309, LOC105157310, LOC105157314, LOC105157318, LOC105157320, LOC105157330, LOC105157335, LOC105157341, LOC105157350, LOC105157353, LOC105157355, LOC105157356, LOC105157357, LOC105157361, LOC105157365, LOC105157367,
LOC105157382, LOC105157383, LOC105157396, LOC105157405, LOC105157406, LOC105157408, LOC105157412, LOC105157415, LOC105157416, LOC105157420, LOC105157422, LOC105157458, LOC105157461, LOC105157470, LOC105157476, LOC105157479, LOC105157488, LOC105157493, LOC105157500, LOC105157526, LOC105157536, LOC105157539, LOC105157541, LOC105157566, LOC105157569,
LOC105157576, LOC105157578, LOC105157601, LOC105157605, LOC105157616, LOC105157620, LOC105157622, LOC105157667, LOC105157668, LOC105157671, LOC105157673, LOC105157691, LOC105157700, LOC105157713, LOC105157714, LOC105157728, LOC105157749, LOC105157768, LOC105157778, LOC105157826, LOC105157831, LOC105157844, LOC105157851, LOC105157852, LOC105157857,
LOC105157860, LOC105157872, LOC105157898, LOC105157899, LOC105157901, LOC105157907, LOC105157908, LOC105157910, LOC105157913, LOC105157914, LOC105157916, LOC105157928, LOC105157943, LOC105157956, LOC105157978, LOC105158001, LOC105158011, LOC105158027, LOC105158046, LOC105158050, LOC105158075, LOC105158078, LOC105158089, LOC105158092, LOC105158130,
LOC105158148, LOC105158152, LOC105158163, LOC105158172, LOC105158174, LOC105158176, LOC105158194, LOC105158197, LOC105158199, LOC105158208, LOC105158229, LOC105158230, LOC105158235, LOC105158242, LOC105158248, LOC105158252, LOC105158279, LOC105158292, LOC105158299, LOC105158302, LOC105158307, LOC105158312, LOC105158314, LOC105158315, LOC105158320,
LOC105158323, LOC105158333, LOC105158337, LOC105158339, LOC105158341, LOC105158354, LOC105158358, LOC105158365, LOC105158376, LOC105158380, LOC105158387, LOC105158391, LOC105158405, LOC105158422, LOC105158429, LOC105158433, LOC105158435, LOC105158442, LOC105158459, LOC105158467, LOC105158477, LOC105158486, LOC105158488, LOC105158490, LOC105158497,
LOC105158499, LOC105158500, LOC105158516, LOC105158523, LOC105158532, LOC105158542, LOC105158549, LOC105158562, LOC105158575, LOC105158576, LOC105158578, LOC105158580, LOC105158587, LOC105158588, LOC105158624, LOC105158628, LOC105158630, LOC105158638, LOC105158653, LOC105158654, LOC105158683, LOC105158692, LOC105158699, LOC105158708, LOC105158715,
LOC105158717, LOC105158721, LOC105158727, LOC105158738, LOC105158751, LOC105158757, LOC105158758, LOC105158778, LOC105158787, LOC105158789, LOC105158814, LOC105158819, LOC105158820, LOC105158822, LOC105158836, LOC105158837, LOC105158838, LOC105158852, LOC105158858, LOC105158859, LOC105158860, LOC105158861, LOC105158867, LOC105158871, LOC105158888,
LOC105158902, LOC105158907, LOC105158916, LOC105158917, LOC105158919, LOC105158951, LOC105158977, LOC105158988, LOC105158990, LOC105159008, LOC105159018, LOC105159023, LOC105159025, LOC105159026, LOC105159028, LOC105159032, LOC105159047, LOC105159057, LOC105159061, LOC105159065, LOC105159076, LOC105159082, LOC105159085, LOC105159093, LOC105159094,
LOC105159107, LOC105159116, LOC105159118, LOC105159132, LOC105159133, LOC105159139, LOC105159156, LOC105159165, LOC105159174, LOC105159209, LOC105159216, LOC105159226, LOC105159234, LOC105159241, LOC105159246, LOC105159255, LOC105159265, LOC105159281, LOC105159288, LOC105159290, LOC105159296, LOC105159300, LOC105159302, LOC105159306, LOC105159313,
LOC105159316, LOC105159336, LOC105159347, LOC105159350, LOC105159364, LOC105159373, LOC105159408, LOC105159431, LOC105159444, LOC105159449, LOC105159457, LOC105159462, LOC105159471, LOC105159474, LOC105159493, LOC105159497, LOC105159512, LOC105159517, LOC105159523, LOC105159536, LOC105159537, LOC105159559, LOC105159566, LOC105159614, LOC105159616,
LOC105159628, LOC105159633, LOC105159639, LOC105159641, LOC105159652, LOC105159660, LOC105159662, LOC105159663, LOC105159664, LOC105159667, LOC105159680, LOC105159716, LOC105159719, LOC105159730, LOC105159740, LOC105159757, LOC105159758, LOC105159759, LOC105159761, LOC105159763, LOC105159767, LOC105159778, LOC105159790, LOC105159804, LOC105159807,
LOC105159808, LOC105159810, LOC105159816, LOC105159853, LOC105159860, LOC105159887, LOC105159889, LOC105159898, LOC105159908, LOC105160028, LOC105160031, LOC105160034, LOC105160040, LOC105160048, LOC105160059, LOC105160076, LOC105160102, LOC105160127, LOC105160135, LOC105160141, LOC105160143, LOC105160150, LOC105160155, LOC105160160, LOC105160161,
LOC105160166, LOC105160177, LOC105160179, LOC105160183, LOC105160197, LOC105160198, LOC105160200, LOC105160207, LOC105160211, LOC105160212, LOC105160218, LOC105160225, LOC105160228, LOC105160239, LOC105160252, LOC105160265, LOC105160269, LOC105160280, LOC105160287, LOC105160296, LOC105160312, LOC105160361, LOC105160365, LOC105160369, LOC105160376,
LOC105160377, LOC105160383, LOC105160386, LOC105160401, LOC105160423, LOC105160434, LOC105160446, LOC105160469, LOC105160473, LOC105160474, LOC105160493, LOC105160500, LOC105160508, LOC105160552, LOC105160555, LOC105160563, LOC105160575, LOC105160576, LOC105160588, LOC105160603, LOC105160615, LOC105160644, LOC105160652, LOC105160655, LOC105160656,
LOC105160666, LOC105160670, LOC105160672, LOC105160677, LOC105160689, LOC105160694, LOC105160712, LOC105160720, LOC105160756, LOC105160774, LOC105160778, LOC105160790, LOC105160792, LOC105160840, LOC105160841, LOC105160854, LOC105160868, LOC105160880, LOC105160887, LOC105160891, LOC105160933, LOC105160963, LOC105160968, LOC105160971, LOC105160982,
LOC105161002, LOC105161013, LOC105161025, LOC105161049, LOC105161057, LOC105161058, LOC105161062, LOC105161075, LOC105161089, LOC105161105, LOC105161111, LOC105161132, LOC105161142, LOC105161145, LOC105161147, LOC105161159, LOC105161166, LOC105161167, LOC105161170, LOC105161175, LOC105161184, LOC105161189, LOC105161201, LOC105161202, LOC105161223,
LOC105161224, LOC105161230, LOC105161233, LOC105161253, LOC105161259, LOC105161272, LOC105161277, LOC105161288, LOC105161302, LOC105161324, LOC105161328, LOC105161333, LOC105161334, LOC105161335, LOC105161347, LOC105161351, LOC105161359, LOC105161373, LOC105161378, LOC105161389, LOC105161394, LOC105161408, LOC105161417, LOC105161427, LOC105161429,
LOC105161438, LOC105161440, LOC105161441, LOC105161442, LOC105161449, LOC105161454, LOC105161460, LOC105161471, LOC105161475, LOC105161479, LOC105161487, LOC105161492, LOC105161499, LOC105161504, LOC105161510, LOC105161515, LOC105161516, LOC105161518, LOC105161554, LOC105161599, LOC105161613, LOC105161632, LOC105161649, LOC105161650, LOC105161665,
LOC105161668, LOC105161669, LOC105161685, LOC105161694, LOC105161699, LOC105161715, LOC105161721, LOC105161729, LOC105161750, LOC105161772, LOC105161783, LOC105161784, LOC105161793, LOC105161799, LOC105161805, LOC105161807, LOC105161818, LOC105161822, LOC105161838, LOC105161841, LOC105161847, LOC105161852, LOC105161861, LOC105161866, LOC105161896,
LOC105161897, LOC105161901, LOC105161920, LOC105161928, LOC105161936, LOC105161948, LOC105161950, LOC105161956, LOC105161964, LOC105161998, LOC105162005, LOC105162022, LOC105162033, LOC105162042, LOC105162043, LOC105162060, LOC105162067, LOC105162106, LOC105162133, LOC105162138, LOC105162146, LOC105162148, LOC105162169, LOC105162180, LOC105162182,
LOC105162186, LOC105162193, LOC105162194, LOC105162196, LOC105162198, LOC105162207, LOC105162217, LOC105162227, LOC105162235, LOC105162237, LOC105162238, LOC105162242, LOC105162250, LOC105162254, LOC105162257, LOC105162273, LOC105162275, LOC105162277, LOC105162283, LOC105162286, LOC105162288, LOC105162295, LOC105162299, LOC105162302, LOC105162306,
LOC105162313, LOC105162328, LOC105162338, LOC105162342, LOC105162343, LOC105162353, LOC105162386, LOC105162388, LOC105162396, LOC105162403, LOC105162405, LOC105162420, LOC105162423, LOC105162437, LOC105162440, LOC105162465, LOC105162467, LOC105162469, LOC105162471, LOC105162494, LOC105162495, LOC105162507, LOC105162523, LOC105162544, LOC105162548,
LOC105162562, LOC105162572, LOC105162580, LOC105162588, LOC105162594, LOC105162636, LOC105162645, LOC105162662, LOC105162687, LOC105162692, LOC105162693, LOC105162698, LOC105162707, LOC105162708, LOC105162711, LOC105162747, LOC105162757, LOC105162767, LOC105162776, LOC105162781, LOC105162784, LOC105162785, LOC105162792, LOC105162803, LOC105162864,
LOC105162889, LOC105162893, LOC105162898, LOC105162907, LOC105162923, LOC105162926, LOC105162927, LOC105162930, LOC105162935, LOC105162937, LOC105162942, LOC105162948, LOC105162954, LOC105162973, LOC105162990, LOC105162992, LOC105163005, LOC105163006, LOC105163016, LOC105163028, LOC105163034, LOC105163035, LOC105163036, LOC105163044, LOC105163057,
LOC105163060, LOC105163072, LOC105163078, LOC105163095, LOC105163097, LOC105163118, LOC105163138, LOC105163141, LOC105163161, LOC105163168, LOC105163170, LOC105163186, LOC105163204, LOC105163209, LOC105163227, LOC105163236, LOC105163238, LOC105163240, LOC105163246, LOC105163249, LOC105163252, LOC105163255, LOC105163257, LOC105163274, LOC105163289,
LOC105163293, LOC105163323, LOC105163331, LOC105163347, LOC105163350, LOC105163361, LOC105163370, LOC105163386, LOC105163406, LOC105163412, LOC105163416, LOC105163419, LOC105163431, LOC105163433, LOC105163439, LOC105163441, LOC105163443, LOC105163445, LOC105163460, LOC105163475, LOC105163485, LOC105163488, LOC105163489, LOC105163494, LOC105163500,
LOC105163532, LOC105163539, LOC105163554, LOC105163556, LOC105163567, LOC105163574, LOC105163575, LOC105163582, LOC105163591, LOC105163593, LOC105163605, LOC105163616, LOC105163629, LOC105163631, LOC105163635, LOC105163638, LOC105163641, LOC105163644, LOC105163653, LOC105163663, LOC105163671, LOC105163679, LOC105163685, LOC105163697, LOC105163700,
LOC105163704, LOC105163718, LOC105163729, LOC105163733, LOC105163743, LOC105163746, LOC105163756, LOC105163768, LOC105163775, LOC105163793, LOC105163810, LOC105163825, LOC105163857, LOC105163867, LOC105163872, LOC105163875, LOC105163881, LOC105163883, LOC105163904, LOC105163905, LOC105163913, LOC105163914, LOC105163915, LOC105163918, LOC105163920,
LOC105163926, LOC105163936, LOC105163944, LOC105163947, LOC105163948, LOC105163950, LOC105163963, LOC105163968, LOC105163969, LOC105163971, LOC105163984, LOC105163986, LOC105163987, LOC105163999, LOC105164010, LOC105164013, LOC105164037, LOC105164039, LOC105164046, LOC105164048, LOC105164050, LOC105164065, LOC105164066, LOC105164083, LOC105164101,
LOC105164103, LOC105164113, LOC105164143, LOC105164144, LOC105164146, LOC105164148, LOC105164154, LOC105164190, LOC105164225, LOC105164236, LOC105164237, LOC105164238, LOC105164264, LOC105164265, LOC105164268, LOC105164308, LOC105164333, LOC105164340, LOC105164343, LOC105164347, LOC105164360, LOC105164366, LOC105164368, LOC105164377, LOC105164380,
LOC105164383, LOC105164395, LOC105164397, LOC105164406, LOC105164415, LOC105164435, LOC105164444, LOC105164447, LOC105164455, LOC105164460, LOC105164467, LOC105164471, LOC105164477, LOC105164505, LOC105164512, LOC105164519, LOC105164521, LOC105164524, LOC105164529, LOC105164544, LOC105164548, LOC105164562, LOC105164563, LOC105164565, LOC105164567,
LOC105164579, LOC105164580, LOC105164586, LOC105164588, LOC105164601, LOC105164610, LOC105164612, LOC105164631, LOC105164632, LOC105164641, LOC105164654, LOC105164659, LOC105164664, LOC105164677, LOC105164679, LOC105164700, LOC105164706, LOC105164708, LOC105164710, LOC105164711, LOC105164712, LOC105164726, LOC105164729, LOC105164735, LOC105164763,
LOC105164764, LOC105164779, LOC105164780, LOC105164794, LOC105164796, LOC105164801, LOC105164803, LOC105164805, LOC105164808, LOC105164817, LOC105164829, LOC105164860, LOC105164862, LOC105164871, LOC105164883, LOC105164890, LOC105164891, LOC105164896, LOC105164910, LOC105164912, LOC105164924, LOC105164927, LOC105164929, LOC105164942, LOC105164956,
LOC105164960, LOC105164974, LOC105164976, LOC105164994, LOC105165000, LOC105165024, LOC105165033, LOC105165036, LOC105165042, LOC105165051, LOC105165065, LOC105165069, LOC105165077, LOC105165078, LOC105165082, LOC105165094, LOC105165097, LOC105165107, LOC105165122, LOC105165130, LOC105165144, LOC105165146, LOC105165148, LOC105165158, LOC105165163,
LOC105165179, LOC105165200, LOC105165223, LOC105165244, LOC105165245, LOC105165249, LOC105165265, LOC105165273, LOC105165274, LOC105165278, LOC105165284, LOC105165288, LOC105165290, LOC105165291, LOC105165315, LOC105165317, LOC105165319, LOC105165321, LOC105165322, LOC105165329, LOC105165356, LOC105165367, LOC105165377, LOC105165381, LOC105165403,
LOC105165411, LOC105165421, LOC105165431, LOC105165432, LOC105165433, LOC105165435, LOC105165450, LOC105165460, LOC105165461, LOC105165462, LOC105165473, LOC105165477, LOC105165479, LOC105165486, LOC105165502, LOC105165532, LOC105165538, LOC105165547, LOC105165553, LOC105165569, LOC105165583, LOC105165588, LOC105165599, LOC105165611, LOC105165640,
LOC105165654, LOC105165667, LOC105165676, LOC105165679, LOC105165682, LOC105165693, LOC105165705, LOC105165707, LOC105165730, LOC105165736, LOC105165742, LOC105165773, LOC105165779, LOC105165787, LOC105165800, LOC105165808, LOC105165810, LOC105165813, LOC105165818, LOC105165831, LOC105165833, LOC105165845, LOC105165854, LOC105165859, LOC105165864,
LOC105165865, LOC105165869, LOC105165878, LOC105165879, LOC105165891, LOC105165908, LOC105165916, LOC105165928, LOC105165933, LOC105165938, LOC105165959, LOC105165962, LOC105165969, LOC105165976, LOC105165981, LOC105166019, LOC105166020, LOC105166028, LOC105166044, LOC105166047, LOC105166057, LOC105166059, LOC105166061, LOC105166068, LOC105166070,
LOC105166078, LOC105166085, LOC105166091, LOC105166095, LOC105166098, LOC105166107, LOC105166112, LOC105166113, LOC105166123, LOC105166135, LOC105166137, LOC105166140, LOC105166155, LOC105166170, LOC105166174, LOC105166192, LOC105166202, LOC105166211, LOC105166220, LOC105166225, LOC105166228, LOC105166236, LOC105166248, LOC105166255, LOC105166256,
LOC105166269, LOC105166276, LOC105166326, LOC105166345, LOC105166346, LOC105166354, LOC105166359, LOC105166366, LOC105166390, LOC105166392, LOC105166395, LOC105166396, LOC105166397, LOC105166405, LOC105166416, LOC105166426, LOC105166436, LOC105166443, LOC105166454, LOC105166473, LOC105166476, LOC105166479, LOC105166485, LOC105166496, LOC105166499,
LOC105166521, LOC105166523, LOC105166548, LOC105166551, LOC105166556, LOC105166590, LOC105166593, LOC105166599, LOC105166611, LOC105166632, LOC105166635, LOC105166638, LOC105166643, LOC105166652, LOC105166665, LOC105166669, LOC105166673, LOC105166675, LOC105166681, LOC105166687, LOC105166688, LOC105166701, LOC105166730, LOC105166732, LOC105166736,
LOC105166737, LOC105166747, LOC105166756, LOC105166770, LOC105166781, LOC105166793, LOC105166809, LOC105166842, LOC105166846, LOC105166847, LOC105166852, LOC105166864, LOC105166869, LOC105166878, LOC105166888, LOC105166892, LOC105166894, LOC105166901, LOC105166902, LOC105166908, LOC105166922, LOC105166929, LOC105166938, LOC105166939, LOC105166957,
LOC105166969, LOC105167011, LOC105167016, LOC105167018, LOC105167021, LOC105167030, LOC105167035, LOC105167036, LOC105167037, LOC105167060, LOC105167066, LOC105167073, LOC105167078, LOC105167107, LOC105167129, LOC105167136, LOC105167147, LOC105167155, LOC105167170, LOC105167174, LOC105167176, LOC105167178, LOC105167180, LOC105167186, LOC105167191,
LOC105167192, LOC105167196, LOC105167197, LOC105167214, LOC105167218, LOC105167219, LOC105167227, LOC105167230, LOC105167231, LOC105167232, LOC105167234, LOC105167252, LOC105167265, LOC105167277, LOC105167278, LOC105167280, LOC105167282, LOC105167304, LOC105167305, LOC105167321, LOC105167329, LOC105167334, LOC105167335, LOC105167358, LOC105167362,
LOC105167375, LOC105167386, LOC105167389, LOC105167394, LOC105167406, LOC105167408, LOC105167414, LOC105167424, LOC105167427, LOC105167442, LOC105167446, LOC105167456, LOC105167457, LOC105167468, LOC105167504, LOC105167512, LOC105167514, LOC105167522, LOC105167531, LOC105167533, LOC105167534, LOC105167548, LOC105167555, LOC105167556, LOC105167558,
LOC105167565, LOC105167579, LOC105167581, LOC105167587, LOC105167592, LOC105167597, LOC105167609, LOC105167610, LOC105167612, LOC105167613, LOC105167621, LOC105167634, LOC105167642, LOC105167652, LOC105167654, LOC105167666, LOC105167670, LOC105167674, LOC105167677, LOC105167678, LOC105167689, LOC105167690, LOC105167713, LOC105167714, LOC105167731,
LOC105167735, LOC105167746, LOC105167750, LOC105167758, LOC105167781, LOC105167787, LOC105167794, LOC105167808, LOC105167849, LOC105167852, LOC105167857, LOC105167859, LOC105167867, LOC105167874, LOC105167878, LOC105167879, LOC105167881, LOC105167889, LOC105167901, LOC105167902, LOC105167915, LOC105167920, LOC105167938, LOC105167945, LOC105167947

Product: ethylene-responsive transcription factor CRF4
